A KEGG organism pathway
Organism: Sulfurimonas sediminis (Prokaryotes > Bacteria > Campylobacterota > Sulfurimonas)
Projected from a reference pathway through KEGG orthologs, so not all of it need apply to this organism.

[Reactions]
D-Tagatose 6-phosphate <=> D-Tagatose 1,6-bisphosphate. D-Tagatose 6-phosphate + ATP <=> D-Tagatose 1,6-bisphosphate + ADP (R03236, EC 2.7.1.11). Catalysed by 6-phosphofructokinase 1: FJR45_09055.
D-Tagatose 6-phosphate <=> D-Tagatose 1,6-bisphosphate. CTP + D-Tagatose 6-phosphate <=> CDP + D-Tagatose 1,6-bisphosphate (R03237, EC 2.7.1.11). Catalysed by 6-phosphofructokinase 1: FJR45_09055.
D-Tagatose 6-phosphate <=> D-Tagatose 1,6-bisphosphate. UTP + D-Tagatose 6-phosphate <=> UDP + D-Tagatose 1,6-bisphosphate (R03238, EC 2.7.1.11). Catalysed by 6-phosphofructokinase 1: FJR45_09055.
D-Tagatose 6-phosphate <=> D-Tagatose 1,6-bisphosphate. ITP + D-Tagatose 6-phosphate <=> IDP + D-Tagatose 1,6-bisphosphate (R03239, EC 2.7.1.11). Catalysed by 6-phosphofructokinase 1: FJR45_09055.
D-Glucose 1-phosphate <=> UDP-glucose. UTP + D-Glucose 1-phosphate <=> Diphosphate + UDP-glucose (R00289, EC 2.7.7.9). Catalysed by UTP--glucose-1-phosphate uridylyltransferase: FJR45_04545.
D-Glucose 1-phosphate <=> alpha-D-Glucose 6-phosphate (R00959, EC 5.4.2.2). Catalysed by phosphomannomutase / phosphoglucomutase: FJR45_03600.

This pathway is Galactose metabolism - Sulfurimonas sediminis.
KEGG pathway ssei00052
Class: Metabolism > Carbohydrate metabolism
